One subsystem of AGORA2 Acaricomes phytoseiuli DSM 14247, a genome-scale metabolic model of Acaricomes phytoseiuli DSM 14247, version 2.01: 4 reactions and 5 genes.

1. Erythrose 4-phosphate dehydrogenase, EC 1.2.1.72
   D-Erythrose 4-phosphate + H2O + NAD+ ⇌ 4-Phospho-D-erythronate + 2 H+ + NADH  (cytosol)
   Genes: C501_RS0108535

2. Pyridoxine biosynthesis glutamine amidotransferase, EC 2.4.2.-
   Glyceraldehyde 3-phosphate + L-glutamine + D-ribulose 5-phosphate(2-) → L-glutamate + 3 H2O + H+ + phosphate + Pyridoxal 5-phosphate  (cytosol)
   Genes: C501_RS0111115 or C501_RS0111160

3. O-Phospho-4-hydroxy-L-threonine:2-oxoglutarate aminotransferase, EC 2.6.1.52
   L-glutamate + 2-Oxo-3-hydroxy-4-phosphobutanoate ⇌ 2-Oxoglutarate + O-Phospho-4-hydroxy-L-threonine  (cytosol)
   Genes: C501_RS0103980

4. 4-Hydroxy-L-threonine synthase, EC 4.2.3.1
   H2O + O-Phospho-4-hydroxy-L-threonine → 4-Hydroxy-L-threonine + phosphate  (cytosol)
   Genes: C501_RS0111520

Genes: C501_RS0111520, C501_RS0108535, C501_RS0103980, C501_RS0111115, C501_RS0111160

Subsystem: Vitamin B6 metabolism